Histidine biosynthesis in Stenotrophomonas maltophilia K279a

Genome GCF_000072485.1 (Gammaproteobacteria); 10 of 11 orthologous groups present.

- PrsA, Phosphoribosylpyrophosphate synthetase (COG0462; EC 2.7.6.1): SMLT_RS04180 (WP_005415400.1, 319 aa)
- HisG, ATP phosphoribosyltransferase (COG0040; EC 2.4.2.17): SMLT_RS10390 (WP_012480030.1, 303 aa)
- HisI2, Phosphoribosyl-ATP pyrophosphohydrolase (COG0140; EC 3.6.1.31): SMLT_RS10425 (WP_012480037.1, 206 aa)
- HisI1, Phosphoribosyl-AMP cyclohydrolase (COG0139; EC 3.5.4.19): SMLT_RS10425 (WP_012480037.1, 206 aa)
- HisA, Phosphoribosylformimino-5-aminoimidazole carboxamide ribonucleotide (ProFAR) isomerase (COG0106; EC 5.3.1.16): SMLT_RS10415 (WP_012480035.1, 244 aa)
- HisF, Imidazole glycerol-phosphate, synthase subunit (COG0107; EC 4.3.2.10): SMLT_RS10420 (WP_012480036.1, 258 aa)
- HisH, Imidazole glycerol-phosphate synthase, glutamine amidotransferase subunit (COG0118; EC 4.3.2.10): SMLT_RS10410 (WP_012480034.1, 200 aa)
- HisB2, Imidazole glycerol-phosphate dehydratase (COG0131; EC 4.2.1.19): SMLT_RS10405 (WP_012480033.1, 357 aa)
- HisB1/GmhB, Histidinol phosphatase, HAD superfamily (COG0241; EC 3.1.3.15): SMLT_RS10405 (WP_012480033.1, 357 aa)
- HisD, Histidinol dehydrogenase (COG0141; EC 1.1.1.23): SMLT_RS10395 (WP_012480031.1, 431 aa)
Not found in this genome: HIS2 (COG1387)
